# Glyoxylate and dicarboxylate metabolism - Corynebacterium kalinowskii
KEGG pathway ckw00630
Organism: Corynebacterium kalinowskii (Prokaryotes > Bacteria > Actinomycetota > Corynebacterium)
Genes are placed on KEGG's reference pathway by orthology. The organism may not use every step.
Class: Metabolism > Carbohydrate metabolism

Glyoxylate cycle (module M00012, complete in this genome)
Step 1: Acetyl-CoA + Oxaloacetate <=> Citrate. Citrate + CoA <=> Acetyl-CoA + H2O + Oxaloacetate (R00351, EC 2.3.3.1). Catalysed by citrate synthase: gltA2 (CKALI_08705).
Step 2: Citrate <=> cis-Aconitate. Citrate <=> cis-Aconitate + H2O (R01325, EC 4.2.1.3). Catalysed by aconitate hydratase A / 2-methylisocitrate dehydratase: acn (CKALI_05890).
Step 3: cis-Aconitate <=> Isocitrate. Isocitrate <=> cis-Aconitate + H2O (R01900, EC 4.2.1.3). Catalysed by aconitate hydratase A / 2-methylisocitrate dehydratase: acn.
Step 4: Isocitrate => Glyoxylate. Isocitrate <=> Succinate + Glyoxylate (R00479, EC 4.1.3.1). Catalysed by isocitrate/methylisocitrate lyase: aceA (CKALI_10045).
Step 5: Acetyl-CoA + Glyoxylate <=> (S)-Malate. (S)-Malate + CoA <=> Acetyl-CoA + H2O + Glyoxylate (R00472, EC 2.3.3.9). Catalysed by malate synthase: glcB (CKALI_10040).
Step 6: (S)-Malate <=> Oxaloacetate. (S)-Malate + NAD+ <=> Oxaloacetate + NADH + H+ (R00342, EC 1.1.1.37). Catalysed by malate dehydrogenase: mdh (CKALI_02960).

Propanoyl-CoA metabolism, propanoyl-CoA => succinyl-CoA (module M00741, partly present)
Step 1: Propanoyl-CoA => (S)-Methylmalonyl-CoA. ATP + Propanoyl-CoA + HCO3- <=> ADP + Orthophosphate + (S)-Methylmalonyl-CoA (R01859, EC 6.4.1.3). Catalysed by acetyl-CoA/propionyl-CoA/long-chain acyl-CoA carboxylase, biotin carboxylase, biotin carboxyl carrier protein: accC (CKALI_09425); propionyl-CoA/long-chain acyl-CoA carboxylase carboxyl transferase subunit: accD3 (CKALI_09375), accD4 (CKALI_09380).
Step 2: (S)-Methylmalonyl-CoA => (R)-Methylmalonyl-CoA. (R)-Methylmalonyl-CoA <=> (S)-Methylmalonyl-CoA (R02765, EC 5.1.99.1). Catalysed by methylmalonyl-CoA/ethylmalonyl-CoA epimerase: CKALI_04560.
Step 3: (R)-Methylmalonyl-CoA <=> Succinyl-CoA (R00833, EC 5.4.99.2). Catalysed by methylmalonyl-CoA mutase: mutB (CKALI_05835), mutA (CKALI_05840).

Further reactions
* Acetyl-CoA => Acetoacetyl-CoA. 2 Acetyl-CoA <=> CoA + Acetoacetyl-CoA (R00238, EC 2.3.1.9). Catalysed by acetyl-CoA C-acetyltransferase: CKALI_01220.
* (2S)-Ethylmalonyl-CoA <=> (2R)-Ethylmalonyl-CoA (R09979, EC 5.1.99.1). Catalysed by methylmalonyl-CoA/ethylmalonyl-CoA epimerase: CKALI_04560.
* 2-Phosphoglycolate => Glycolate. 2-Phosphoglycolate + H2O <=> Glycolate + Orthophosphate (R01334, EC 3.1.3.18). Catalysed by phosphoglycolate phosphatase: CKALI_03825.
* Hydrogen peroxide => Oxygen. 2 Hydrogen peroxide <=> Oxygen + 2 H2O (R00009, EC 1.11.1.6). Catalysed by catalase: katA (CKALI_10960).
* Glycine => L-Serine. 5,10-Methylenetetrahydrofolate + Glycine + H2O <=> Tetrahydrofolate + L-Serine (R00945, EC 2.1.2.1). Catalysed by glycine hydroxymethyltransferase: glyA1 (CKALI_07970).
* Glycine => Ammonia. Glycine + Tetrahydrofolate + NAD+ <=> 5,10-Methylenetetrahydrofolate + Ammonia + CO2 + NADH + H+ (R01221, EC 1.4.1.27). Catalysed by glycine cleavage system P protein (glycine dehydrogenase): gcvP (CKALI_03990); dihydrolipoyl dehydrogenase: lpd (CKALI_10660); glycine cleavage system T protein (aminomethyltransferase): gcvT (CKALI_03985); glycine cleavage system H protein: gcvH (CKALI_03980).
* 2-Oxoglutarate + Glyoxylate => 2-Hydroxy-3-oxoadipate. 2-Hydroxy-3-oxoadipate + CO2 <=> 2-Oxoglutarate + Glyoxylate (R00474, EC 2.2.1.5). Catalysed by multifunctional 2-oxoglutarate metabolism enzyme: odhA (CKALI_04280).
* L-Glutamate => L-Glutamine. ATP + L-Glutamate + Ammonia <=> ADP + Orthophosphate + L-Glutamine (R00253, EC 6.3.1.2). Catalysed by glutamine synthetase: glnA1 (CKALI_03890), glnA2 (CKALI_03945).
* D-Glycerate => 2-Phospho-D-glycerate. D-Glycerate + ATP <=> 2-Phospho-D-glycerate + ADP (R08572, EC 2.7.1.165). Catalysed by glycerate 2-kinase: garK (CKALI_07300).
* Acetate => Acetyl-CoA. ATP + Acetate + CoA <=> AMP + Diphosphate + Acetyl-CoA (R00235, EC 6.2.1.1). Catalysed by acetyl-CoA synthetase: acsA (CKALI_01240).
* N-Formylderivatives => Formate. 10-Formyltetrahydrofolate + H2O <=> Formate + Tetrahydrofolate (R00944, EC 3.5.1.10). Catalysed by formyltetrahydrofolate deformylase: purU (CKALI_10615).

Modules complete in this genome
* Glyoxylate cycle (M00012)
* Glycine cleavage system (M00621)
